Cysteine and methionine metabolism - Flavobacterium adiutor
KEGG pathway fadi00270
Organism: Flavobacterium adiutor (Prokaryotes > Bacteria > Bacteroidota > Flavobacterium)
Projected from a reference pathway through KEGG orthologs, so not all of it need apply to this organism.
Only part of this genome's gene assignments is listed here.
Class: Metabolism > Amino acid metabolism

Methionine degradation (module M00035, partly present)
1. L-Methionine => S-Adenosyl-L-methionine. Orthophosphate + Diphosphate + S-Adenosyl-L-methionine <=> ATP + L-Methionine + H2O (R00177, EC 2.5.1.6). Catalysed by S-adenosylmethionine synthetase: metK (ACNC7R_19470).
2. S-Adenosyl-L-methionine => S-Adenosyl-L-homocysteine. Reaction R04858.
3. S-Adenosyl-L-homocysteine => L-Homocysteine. S-Adenosyl-L-homocysteine + H2O <=> Adenosine + L-Homocysteine (R00192, EC 3.13.2.1). Catalysed by adenosylhomocysteinase: ahcY (ACNC7R_19045).
4. L-Serine + L-Homocysteine => L-Cystathionine. L-Serine + L-Homocysteine <=> L-Cystathionine + H2O (R01290, EC 4.2.1.22). Catalysed by cystathionine beta-synthase: ACNC7R_14440, ACNC7R_16955.

Further reactions
- L-Aspartate => 4-Phospho-L-aspartate. ATP + L-Aspartate <=> ADP + 4-Phospho-L-aspartate (R00480, EC 2.7.2.4). Catalysed by bifunctional aspartokinase / homoserine dehydrogenase 1: thrA (ACNC7R_13305), thrA (ACNC7R_19445).
- L-Aspartate 4-semialdehyde <=> L-Homoserine. L-Homoserine + NAD+ <=> L-Aspartate 4-semialdehyde + NADH + H+ (R01773, EC 1.1.1.3). Catalysed by bifunctional aspartokinase / homoserine dehydrogenase 1: thrA.
- L-Aspartate 4-semialdehyde <=> L-Homoserine. L-Homoserine + NADP+ <=> L-Aspartate 4-semialdehyde + NADPH + H+ (R01775, EC 1.1.1.3). Catalysed by bifunctional aspartokinase / homoserine dehydrogenase 1: thrA.
- O-Phospho-L-serine <=> 3-Phosphonooxypyruvate. O-Phospho-L-serine + 2-Oxoglutarate <=> 3-Phosphonooxypyruvate + L-Glutamate (R04173, EC 2.6.1.52). Catalysed by phosphoserine aminotransferase: serC (ACNC7R_14900).
